MapMan bin: Protein homeostasis > ubiquitin-proteasome system > 26S proteasome > 20S core particle > alpha-type components > component alpha type-3
Species: Erigeron canadensis
Database: MapMan bin assignment (PLAZA 5.0)
Identifier: 19.2.5.1.1.3
Parent bin: Protein homeostasis > ubiquitin-proteasome system > 26S proteasome > 20S core particle > alpha-type components

Genes assigned to this bin (2):
- ECA236G3007
- ECA238G3950
